# Teichoic acid biosynthesis - Candidatus Nanopusillus acidilobi
KEGG pathway naa00552
Organism: Candidatus Nanopusillus acidilobi (Prokaryotes > Archaea > Nanobdellota > Nanopusillus)
The steps and any description are KEGG's general ones. This genome's genes are matched to them by orthology.
Only part of this genome's gene assignments is listed here.
Class: Metabolism > Glycan biosynthesis and metabolism

Reactions:
* di-trans,poly-cis-Undecaprenyl diphosphate => di-trans,poly-cis-Undecaprenyl phosphate. di-trans,poly-cis-Undecaprenyl diphosphate + H2O <=> di-trans,poly-cis-Undecaprenyl phosphate + Orthophosphate (R05627, EC 3.6.1.27). Catalysed by undecaprenyl-diphosphatase: Nps_01780.
